Pathway: Sphingolipid metabolism - Muntiacus reevesi (Reeves' muntjac)
KEGG pathway mree00600
Organism: Muntiacus reevesi (Reeves' muntjac) (Eukaryotes > Animals > Mammals > Artiodactyla)
Genes are placed on KEGG's reference pathway by orthology. The organism may not use every step.
Class: Metabolism > Lipid metabolism

## Sphingosine biosynthesis (module M00099, complete in this genome)
(1) Palmitoyl-CoA => 3-Dehydrosphinganine. Palmitoyl-CoA + L-Serine <=> 3-Dehydrosphinganine + CoA + CO2 (R01281, EC 2.3.1.50). Catalysed by serine palmitoyltransferase: SPTLC3 (136159079), SPTLC2 (136171762), SPTLC1 (136176609).
(2) 3-Dehydrosphinganine => Sphinganine. Sphinganine + NADP+ <=> 3-Dehydrosphinganine + NADPH + H+ (R02978, EC 1.1.1.102). Catalysed by 3-dehydrosphinganine reductase: KDSR (136166517).
(3) Sphinganine => Dihydroceramide. Acyl-CoA + Sphinganine <=> CoA + Dihydroceramide (R06517, EC 2.3.1.291, 2.3.1.297, 2.3.1.298, 2.3.1.299). Catalysed by sphingoid base N-stearoyltransferase: CERS1 (136155547); sphingoid base N-palmitoyltransferase: CERS6 (136165357), CERS5 (136167142); very-long-chain ceramide synthase: CERS2 (136145928), CERS4 (136155782); very-long-chain ceramide synthase / ultra-long-chain ceramide synthase: CERS3 (136147476).
(4) Dihydroceramide => N-Acylsphingosine. Dihydroceramide + 2 Ferrocytochrome b5 + Oxygen + 2 H+ <=> N-Acylsphingosine + 2 Ferricytochrome b5 + 2 H2O (R06519, EC 1.14.19.17). Catalysed by sphingolipid 4-desaturase/C4-monooxygenase: DEGS2 (136147486), DEGS1 (136170013).
(5) N-Acylsphingosine => Sphingosine. N-Acylsphingosine + H2O <=> Fatty acid + Sphingosine (R01494, EC 3.5.1.23). Catalysed by alkaline ceramidase: ACER2 (136148305), ACER1 (136155809); acid ceramidase: ASAH1 (136176418); neutral ceramidase: 136158206.

## Lactosylceramide biosynthesis (module M00066, complete in this genome)
(1) N-Acylsphingosine => Glucosylceramide. UDP-glucose + N-Acylsphingosine <=> UDP + Glucosylceramide (R01497, EC 2.4.1.80). Catalysed by ceramide glucosyltransferase: UGCG (136176718).
(2) Glucosylceramide => Lactosylceramide. Glucosylceramide + UDP-alpha-D-galactose <=> Lactosylceramide + UDP (R03354, EC 2.4.1.274). Catalysed by beta-1,4-galactosyltransferase 6: B4GALT6 (136166290); beta-1,4-galactosyltransferase 5: B4GALT5 (136159680).

## Sphingosine degradation (module M00100, complete in this genome)
(1) Sphingosine => Sphingosine 1-phosphate. Sphingosine + ATP <=> Sphingosine 1-phosphate + ADP (R01926, EC 2.7.1.91). Catalysed by sphingosine kinase: SPHK1 (136149920), SPHK2 (136161511).
(2) Sphingosine 1-phosphate => Ethanolamine phosphate. Sphingosine 1-phosphate <=> Ethanolamine phosphate + Hexadecenal (R06516, EC 4.1.2.27). Catalysed by sphinganine-1-phosphate aldolase: SGPL1 (136159835).

## Sulfoglycolipids biosynthesis, ceramide/1-alkyl-2-acylglycerol => sulfatide/seminolipid (module M00067, complete in this genome)
(1) N-Acylsphingosine => Galactosylceramide. UDP-alpha-D-galactose + N-Acylsphingosine <=> UDP + Galactosylceramide (R01500, EC 2.4.1.47). Catalysed by ceramide galactosyltransferase: UGT8 (136148050).
(2) Galactosylceramide => Sulfatide. 3'-Phosphoadenylyl sulfate + Galactosylceramide <=> Adenosine 3',5'-bisphosphate + Sulfatide (R04017, EC 2.8.2.11). Catalysed by galactosylceramide sulfotransferase: GAL3ST1 (136145757).
(3) New starting compound: 1-Alkyl-2-acylglycerol => Galactosyl-1-alkyl-2-acylglycerol. 1-Alkyl-2-acylglycerol + UDP-alpha-D-galactose <=> Galactosyl-1-alkyl-2-acylglycerol + UDP (R10804, EC 2.4.1.47). Catalysed by ceramide galactosyltransferase: UGT8.
(4) Galactosyl-1-alkyl-2-acylglycerol => Seminolipid. 3'-Phosphoadenylyl sulfate + Galactosyl-1-alkyl-2-acylglycerol <=> Adenosine 3',5'-bisphosphate + Seminolipid (R10805, EC 2.8.2.11). Catalysed by galactosylceramide sulfotransferase: GAL3ST1.

## Further reactions
- Dihydroceramide => Sphinganine. Dihydroceramide + H2O <=> Fatty acid + Sphinganine (R06518, EC 3.5.1.23). Catalysed by dihydroceramidase: ACER3 (136174639); acid ceramidase: ASAH1; neutral ceramidase: 136158206.
- Sphinganine => Sphinganine 1-phosphate. ATP + Sphinganine <=> ADP + Sphinganine 1-phosphate (R02976, EC 2.7.1.91). Catalysed by sphingosine kinase: SPHK1, SPHK2.
- Sphinganine 1-phosphate => Ethanolamine phosphate. Sphinganine 1-phosphate <=> Ethanolamine phosphate + Hexadecanal (R02464, EC 4.1.2.27). Catalysed by sphinganine-1-phosphate aldolase: SGPL1.
- Sphinganine 1-phosphate => Sphinganine. Sphinganine 1-phosphate + H2O <=> Sphinganine + Orthophosphate (R06520, EC 3.1.3.4). Catalysed by phospholipid phosphatase: PLPP1 (136146740), PLPP3 (136151179), PLPP2 (136156038), 136156872; sphingosine-1-phosphate phosphatase 1: SGPP1 (136172004); sphingosine-1-phosphate phosphotase 2: SGPP2 (136163195).
- Phytoceramide => Phytosphingosine. Phytoceramide + H2O <=> Fatty acid + Phytosphingosine (R06528, EC 3.5.1.23). Catalysed by acid ceramidase: ASAH1; neutral ceramidase: 136158206.
- N-Acylsphingosine => Ceramide 1-phosphate. ATP + N-Acylsphingosine <=> ADP + Ceramide 1-phosphate (R01495, EC 2.7.1.138). Catalysed by ceramide kinase: CERK (136170546).
- Ceramide 1-phosphate => N-Acylsphingosine. Ceramide 1-phosphate + H2O <=> N-Acylsphingosine + Orthophosphate (R06522, EC 3.1.3.4). Catalysed by phospholipid phosphatase: PLPP1, PLPP3, PLPP2, 136156872; sphingosine-1-phosphate phosphatase 1: SGPP1; sphingosine-1-phosphate phosphotase 2: SGPP2.
- Galactosylceramide => N-Acylsphingosine. Galactosylceramide + H2O <=> D-Galactose + N-Acylsphingosine (R03617, EC 3.2.1.46). Catalysed by galactosylceramidase: GALC (136172503).
- Sphingomyelin => N-Acylsphingosine. Sphingomyelin + H2O <=> N-Acylsphingosine + Choline phosphate (R02541, EC 3.1.4.12). Catalysed by sphingomyelin phosphodiesterase: SMPD1 (136174861); sphingomyelin phosphodiesterase 2: SMPD2 (136150765); sphingomyelin phosphodiesterase 3: SMPD3 (136158722); sphingomyelin phosphodiesterase 4: SMPD4 (136145764); ectonucleotide pyrophosphatase/phosphodiesterase family member 7: ENPP7 (136148991), 136157360.
- N-Acylsphingosine <=> Sphingomyelin. N-Acylsphingosine + Phosphatidylcholine <=> Sphingomyelin + 1,2-Diacyl-sn-glycerol (R08969, EC 2.7.8.27). Catalysed by sphingomyelin synthase / ceramide phosphoethanolamine synthase / phosphatidylethanolamine phospholipase C: SGMS2 (136147972), SGMS1 (136159950).
- N-Acylsphingosine => Ceramide phosphoethanolamine. Phosphatidylethanolamine + N-Acylsphingosine <=> Ceramide phosphoethanolamine + 1,2-Diacyl-sn-glycerol (R13541, EC 2.7.8.48). Catalysed by sphingomyelin synthase / ceramide phosphoethanolamine synthase / phosphatidylethanolamine phospholipase C: SGMS2, SGMS1; ceramide phosphoethanolamine synthase / phosphatidylethanolamine phospholipase C: SAMD8 (136159887).
- Digalactosylceramide => Galactosylceramide. Digalactosylceramide + H2O <=> Galactosylceramide + D-Galactose (R04019, EC 3.2.1.22). Catalysed by alpha-galactosidase: GLA (136153330).
- Sulfatide => Galactosylceramide. Sulfatide + H2O <=> Galactosylceramide + Sulfate (R04856, EC 3.1.6.8). Catalysed by arylsulfatase A: ARSA (136160662).
- Digalactosylceramide => Digalactosylceramide sulfate. 3'-Phosphoadenylyl sulfate + Digalactosylceramide <=> Adenosine 3',5'-bisphosphate + Digalactosylceramide sulfate (R05105, EC 2.8.2.11). Catalysed by galactosylceramide sulfotransferase: GAL3ST1.
- Sphingosine => N-Acylsphingosine. Acyl-CoA + Sphingosine <=> CoA + N-Acylsphingosine (R01496, EC 2.3.1.291, 2.3.1.297, 2.3.1.298, 2.3.1.299). Catalysed by sphingoid base N-stearoyltransferase: CERS1; sphingoid base N-palmitoyltransferase: CERS6, CERS5; very-long-chain ceramide synthase: CERS2, CERS4; very-long-chain ceramide synthase / ultra-long-chain ceramide synthase: CERS3.
- Sphingosine => Psychosine. UDP-alpha-D-galactose + Sphingosine <=> UDP + Psychosine (R01928, EC 2.4.1.47). Catalysed by ceramide galactosyltransferase: UGT8.
- Psychosine => Sphingosine. Psychosine + H2O <=> D-Galactose + Sphingosine (R13179, EC 3.2.1.46). Catalysed by galactosylceramidase: GALC.
- Glucosylceramide => N-Acylsphingosine. Glucosylceramide + H2O <=> D-Glucose + N-Acylsphingosine (R01498, EC 3.2.1.45). Catalysed by glucosylceramidase: GBA1 (136144857); non-lysosomal glucosylceramidase: GBA2 (136148688).
- Lactosylceramide => Glucosylceramide. Lactosylceramide + H2O <=> Glucosylceramide + D-Galactose (R03355, EC 3.2.1.23). Catalysed by beta-galactosidase: GLB1 (136166547).
- Lactosylceramide => Lactosylceramide sulfate. 3'-Phosphoadenylyl sulfate + Lactosylceramide <=> Adenosine 3',5'-bisphosphate + Lactosylceramide sulfate (R12960, EC 2.8.2.11). Catalysed by galactosylceramide sulfotransferase: GAL3ST1.
- Lactosylceramide sulfate => Lactosylceramide. Lactosylceramide sulfate + H2O <=> Lactosylceramide + Sulfate (R12961, EC 3.1.6.8). Catalysed by arylsulfatase A: ARSA.
- Lactosylceramide sulfate => Gangliotriaosylceramide-II3 sulfate. UDP-N-acetyl-D-galactosamine + Lactosylceramide sulfate <=> UDP + Gangliotriaosylceramide-II3 sulfate (R12962, EC 2.4.1.92). Catalysed by (N-Acetylneuraminyl)-galactosylglucosylceramide N-acetylgalactosaminyltransferase: B4GALNT1 (136167284).
- Gangliotriaosylceramide-II3 sulfate => Lactosylceramide sulfate. Gangliotriaosylceramide-II3 sulfate + H2O <=> Lactosylceramide sulfate + N-Acetyl-D-galactosamine (R12963, EC 3.2.1.52). Catalysed by hexosaminidase: 136146352.
- Sphingosine 1-phosphate => Sphingosine. Sphingosine 1-phosphate + H2O <=> Sphingosine + Orthophosphate (R06521, EC 3.1.3.4). Catalysed by phospholipid phosphatase: PLPP1, PLPP3, PLPP2, 136156872; sphingosine-1-phosphate phosphatase 1: SGPP1; sphingosine-1-phosphate phosphotase 2: SGPP2.
- GM4 => Galactosylceramide. Galactosylceramide + N-Acetylneuraminate <=> GM4 + H2O (R04018, EC 3.2.1.18). Catalysed by sialidase-1: NEU1 (136151371); sialidase-2/3/4: NEU4 (136155504), NEU2 (136164901), NEU3 (136174111).
- Globoside => alpha-D-Galactosyl-(1->4)-beta-D-galactosyl-(1->4)-beta-D-glucosyl-(1<->1)-ceramide. alpha-D-Galactosyl-(1->4)-beta-D-galactosyl-(1->4)-beta-D-glucosyl-(1<->1)-ceramide + N-Acetyl-D-galactosamine <=> Globoside + H2O (R04184, EC 3.2.1.52). Catalysed by hexosaminidase: 136146352.
- alpha-D-Galactosyl-(1->4)-beta-D-galactosyl-(1->4)-beta-D-glucosyl-(1<->1)-ceramide => Lactosylceramide. alpha-D-Galactosyl-(1->4)-beta-D-galactosyl-(1->4)-beta-D-glucosyl-(1<->1)-ceramide + H2O <=> D-Galactose + Lactosylceramide (R03618, EC 3.2.1.22). Catalysed by alpha-galactosidase: GLA.
- D-Galactosyl-N-acetyl-D-galactosaminyl-(N-acetylneuraminyl)-D-galactosyl-D-glucosylceramide => N-Acetyl-D-galactosaminyl-(N-acetylneuraminyl)-D-galactosyl-D-glucosylceramide. D-Galactosyl-N-acetyl-D-galactosaminyl-(N-acetylneuraminyl)-D-galactosyl-D-glucosylceramide + H2O <=> N-Acetyl-D-galactosaminyl-(N-acetylneuraminyl)-D-galactosyl-D-glucosylceramide + D-Galactose (R04633, EC 3.2.1.23). Catalysed by beta-galactosidase: GLB1.
- N-Acetyl-D-galactosaminyl-(N-acetylneuraminyl)-D-galactosyl-D-glucosylceramide => GM3. N-Acetyl-D-galactosaminyl-(N-acetylneuraminyl)-D-galactosyl-D-glucosylceramide + H2O <=> GM3 + N-Acetyl-D-galactosamine (R04586, EC 3.2.1.52). Catalysed by hexosaminidase: 136146352.
- GM3 => Lactosylceramide. Lactosylceramide + N-Acetylneuraminate <=> GM3 + H2O (R03491, EC 3.2.1.18). Catalysed by sialidase-1: NEU1; sialidase-2/3/4: NEU4, NEU2, NEU3.
- GA1 => GA2. GA1 + H2O <=> GA2 + D-Galactose (R05112, EC 3.2.1.23). Catalysed by beta-galactosidase: GLB1.
- GA2 => Lactosylceramide. GA2 + H2O <=> Lactosylceramide + N-Acetyl-D-galactosamine (R03492, EC 3.2.1.52). Catalysed by hexosaminidase: 136146352.
- D-Glucosylsphingosine => Sphingosine. D-Glucosylsphingosine + H2O <=> D-Glucose + Sphingosine (R13178, EC 3.2.1.45). Catalysed by glucosylceramidase: GBA1; non-lysosomal glucosylceramidase: GBA2.

## Other genes on the map
- PSAPL1 (136153073): (RefSeq) proactivator polypeptide-like 1 [K12382]
- PSAP (136159841): (RefSeq) prosaposin [K12382]
- GM2A (136168487): (RefSeq) ganglioside GM2 activator isoform X1 [K12383]

## Modules complete in this genome
- Lactosylceramide biosynthesis (M00066)
- Sphingosine biosynthesis (M00099)
- Sphingosine degradation (M00100)
- Sulfoglycolipids biosynthesis, ceramide/1-alkyl-2-acylglycerol => sulfatide/seminolipid (M00067)
- Ceramide biosynthesis (M00094)
